Pathway: Citrate cycle (TCA cycle) - Blastomonas fulva
KEGG pathway bfw00020
Organism: Blastomonas fulva (Prokaryotes > Bacteria > Alphaproteobacteria > Blastomonas)
Projected from a reference pathway through KEGG orthologs, so not all of it need apply to this organism.
Class: Metabolism > Carbohydrate metabolism

[Citrate cycle (TCA cycle, Krebs cycle) (module M00009, complete in this genome)]
1) Acetyl-CoA + Oxaloacetate <=> Citrate. Citrate + CoA <=> Acetyl-CoA + H2O + Oxaloacetate (R00351, EC 2.3.3.1). Catalysed by citrate synthase: B5J99_07125, B5J99_16405.
2) Citrate <=> Isocitrate. Citrate <=> cis-Aconitate + H2O (R01325, EC 4.2.1.3). Catalysed by aconitate hydratase A / 2-methylisocitrate dehydratase: B5J99_04855. Then: Isocitrate <=> cis-Aconitate + H2O (R01900, EC 4.2.1.3). Catalysed by aconitate hydratase A / 2-methylisocitrate dehydratase: B5J99_04855. Alternatively: Citrate <=> Isocitrate (R01324, EC 4.2.1.3). Catalysed by aconitate hydratase A / 2-methylisocitrate dehydratase: B5J99_04855.
3) Isocitrate => 2-Oxoglutarate. Isocitrate + NADP+ <=> Oxalosuccinate + NADPH + H+ (R01899, EC 1.1.1.42). Catalysed by isocitrate dehydrogenase: B5J99_16445. Then: Oxalosuccinate <=> 2-Oxoglutarate + CO2 (R00268, EC 1.1.1.42). Catalysed by isocitrate dehydrogenase: B5J99_16445. Alternatively: Isocitrate + NADP+ <=> 2-Oxoglutarate + CO2 + NADPH + H+ (R00267, EC 1.1.1.42). Catalysed by isocitrate dehydrogenase: B5J99_16445.
4) 2-Oxoglutarate + Enzyme N6-(lipoyl)lysine => [Dihydrolipoyllysine-residue succinyltransferase] S-succinyldihydrolipoyllysine. 2-Oxoglutarate + Thiamin diphosphate <=> 3-Carboxy-1-hydroxypropyl-ThPP + CO2 (R00621, EC 1.2.4.2). Catalysed by 2-oxoglutarate dehydrogenase E1 component: B5J99_17530. Then: 3-Carboxy-1-hydroxypropyl-ThPP + Enzyme N6-(lipoyl)lysine <=> [Dihydrolipoyllysine-residue succinyltransferase] S-succinyldihydrolipoyllysine + Thiamin diphosphate (R03316, EC 1.2.4.2). Catalysed by 2-oxoglutarate dehydrogenase E1 component: B5J99_17530. Alternatively: 2-Oxoglutarate + Enzyme N6-(lipoyl)lysine <=> [Dihydrolipoyllysine-residue succinyltransferase] S-succinyldihydrolipoyllysine + CO2 (R01700, EC 1.2.4.2). Catalysed by 2-oxoglutarate dehydrogenase E1 component: B5J99_17530.
5) [Dihydrolipoyllysine-residue succinyltransferase] S-succinyldihydrolipoyllysine <=> Succinyl-CoA + Enzyme N6-(dihydrolipoyl)lysine. Succinyl-CoA + Enzyme N6-(dihydrolipoyl)lysine <=> CoA + [Dihydrolipoyllysine-residue succinyltransferase] S-succinyldihydrolipoyllysine (R02570, EC 2.3.1.61). Catalysed by 2-oxoglutarate dehydrogenase E2 component (dihydrolipoamide succinyltransferase): B5J99_17535.
6) Enzyme N6-(dihydrolipoyl)lysine <=> Enzyme N6-(lipoyl)lysine. Enzyme N6-(dihydrolipoyl)lysine + NAD+ <=> Enzyme N6-(lipoyl)lysine + NADH + H+ (R07618, EC 1.8.1.4). Catalysed by dihydrolipoyl dehydrogenase: B5J99_09755, B5J99_14475, B5J99_17540.
Alternative to steps 4-5: 2-Oxoglutarate <=> Succinyl-CoA. 2 Reduced ferredoxin + Succinyl-CoA + CO2 + 2 H+ <=> 2 Oxidized ferredoxin + 2-Oxoglutarate + CoA (R01197, EC 1.2.7.11, 1.2.7.3). Catalysed by 2-oxoglutarate/2-oxoacid ferredoxin oxidoreductase subunit alpha: B5J99_11565; 2-oxoglutarate/2-oxoacid ferredoxin oxidoreductase subunit beta: B5J99_11570.
7) Succinyl-CoA <=> Succinate. ATP + Succinate + CoA <=> ADP + Orthophosphate + Succinyl-CoA (R00405, EC 6.2.1.5). Catalysed by succinyl-CoA synthetase alpha subunit: B5J99_17520; succinyl-CoA synthetase beta subunit: B5J99_11180.
8) Succinate <=> Fumarate. Quinone + Succinate <=> Hydroquinone + Fumarate (R02164, EC 1.3.5.1). Catalysed by succinate dehydrogenase flavoprotein subunit: B5J99_01790; succinate dehydrogenase iron-sulfur subunit: B5J99_09600; succinate dehydrogenase cytochrome b subunit: B5J99_01800; succinate dehydrogenase membrane anchor subunit: B5J99_01795.
9) Fumarate <=> (S)-Malate. (S)-Malate <=> Fumarate + H2O (R01082, EC 4.2.1.2). Catalysed by fumarate hydratase, class I: B5J99_01855; fumarate hydratase, class II: B5J99_14885.
10) (S)-Malate <=> Oxaloacetate. (S)-Malate + NAD+ <=> Oxaloacetate + NADH + H+ (R00342, EC 1.1.1.37). Catalysed by malate dehydrogenase: B5J99_17510.

[Pyruvate oxidation, pyruvate => acetyl-CoA (module M00307, complete in this genome)]
1) Pyruvate + Thiamin diphosphate => 2-(alpha-Hydroxyethyl)thiamine diphosphate. Pyruvate + Thiamin diphosphate <=> 2-(alpha-Hydroxyethyl)thiamine diphosphate + CO2 (R00014, EC 1.2.4.1). Catalysed by pyruvate dehydrogenase E1 component subunit alpha: B5J99_12115; pyruvate dehydrogenase E1 component subunit beta: B5J99_12120; pyruvate dehydrogenase E1 component: B5J99_16720.
2) 2-(alpha-Hydroxyethyl)thiamine diphosphate + Enzyme N6-(lipoyl)lysine <=> [Dihydrolipoyllysine-residue acetyltransferase] S-acetyldihydrolipoyllysine + Thiamin diphosphate (R03270, EC 1.2.4.1). Catalysed by pyruvate dehydrogenase E1 component subunit alpha: B5J99_12115; pyruvate dehydrogenase E1 component subunit beta: B5J99_12120; pyruvate dehydrogenase E1 component: B5J99_16720.
3) [Dihydrolipoyllysine-residue acetyltransferase] S-acetyldihydrolipoyllysine <=> Acetyl-CoA + Enzyme N6-(dihydrolipoyl)lysine. Acetyl-CoA + Enzyme N6-(dihydrolipoyl)lysine <=> CoA + [Dihydrolipoyllysine-residue acetyltransferase] S-acetyldihydrolipoyllysine (R02569, EC 2.3.1.12). Catalysed by pyruvate dehydrogenase E2 component (dihydrolipoyllysine-residue acetyltransferase): B5J99_14460.
Alternative to steps 1-3: Pyruvate => Acetyl-CoA. Pyruvate + CoA + NAD+ <=> Acetyl-CoA + CO2 + NADH + H+ (R00209, EC 1.2.1.104). Catalysed by pyruvate dehydrogenase E1 component subunit alpha: B5J99_12115; pyruvate dehydrogenase E1 component subunit beta: B5J99_12120; pyruvate dehydrogenase E1 component: B5J99_16720; dihydrolipoyl dehydrogenase: B5J99_09755, B5J99_14475, B5J99_17540; pyruvate dehydrogenase E2 component (dihydrolipoyllysine-residue acetyltransferase): B5J99_14460. Alternatively: 2 Reduced ferredoxin + Acetyl-CoA + CO2 + 2 H+ <=> 2 Oxidized ferredoxin + Pyruvate + CoA (R01196, EC 1.2.7.11). Catalysed by 2-oxoglutarate/2-oxoacid ferredoxin oxidoreductase subunit alpha: B5J99_11565; 2-oxoglutarate/2-oxoacid ferredoxin oxidoreductase subunit beta: B5J99_11570.
4) Enzyme N6-(dihydrolipoyl)lysine <=> Enzyme N6-(lipoyl)lysine. Reaction R07618 (B5J99_09755, B5J99_14475, B5J99_17540), as in step 6 of module M00009.

[Further reactions]
Oxaloacetate => Phosphoenolpyruvate. ATP + Oxaloacetate <=> ADP + Phosphoenolpyruvate + CO2 (R00341, EC 4.1.1.49). Catalysed by phosphoenolpyruvate carboxykinase (ATP): B5J99_17370.

[Modules complete in this genome]
Citrate cycle, first carbon oxidation, oxaloacetate => 2-oxoglutarate (M00010)
Citrate cycle, second carbon oxidation, 2-oxoglutarate => oxaloacetate (M00011)
Gluconeogenesis, oxaloacetate => fructose-6P (M00003)
Citrate cycle (TCA cycle, Krebs cycle) (M00009)
Pyruvate oxidation, pyruvate => acetyl-CoA (M00307)
